Limd2
Organism: Mus musculus (translated from human by orthology)
Evidence: text mining, prediction, high-throughput screens or automatic expansion of pathway diagrams; not curated as such by hand
Identifier: Q8BGB5
Protein name: LIM domain-containing protein 2

Text-mined or predicted regulation:
1. Transcription factors without a cited paper, each regulates transcription of Limd2: Bcl11a, Bcl6, Rara, Zfx, Znf207 [ReMap, DoRothEA confidence D]; Cebpa, Ctcf, Egr1, Ets1, Tfap2c [PAZAR, DoRothEA confidence D]; Spi1 [ARACNe-GTEx, PAZAR, DoRothEA confidence D]